Glycerophospholipid metabolism in Shewanella benthica KT99

Class: Membrane lipid metabolism. Proteins placed by automatic annotation (unreviewed entries).

Member: glycerol-3-phosphate dehydrogenase [NAD(P)(+)] (EC 1.1.1.94); glycerol-3-phosphate dehydrogenase (NAD(+)) (EC 1.1.1.8). Genes: gpsA (KT99_01716, A9D4T0)
  sn-glycerol 3-phosphate + NAD(+) = dihydroxyacetone phosphate + NADH + H(+) [RHEA:11092]
  sn-glycerol 3-phosphate + NADP(+) = dihydroxyacetone phosphate + NADPH + H(+) [RHEA:11096]
